# Nucleotide metabolism > pyrimidines > de novo biosynthesis > dihydroorotase

Organism: Triticum dicoccoides
Source: MapMan bin assignment (PLAZA 5.0)

Genes assigned to this bin (2):
- LOC119268863 (dihydroorotase, mitochondrial-like)
- LOC119276819 (dihydroorotase, mitochondrial-like)

Identifier: 6.2.1.3
Parent bin: Nucleotide metabolism > pyrimidines > de novo biosynthesis
